L-ascorbate biosynthesis in Corchorus capsularis

Class: Cofactor biosynthesis. Proteins placed by automatic annotation (unreviewed entries).

Member: L-gulonolactone oxidase (EC 1.1.3.8). Genes: CCACVL1_23166 (A0A1R3GUW3), CCACVL1_23167 (A0A1R3GV28), CCACVL1_21953 (A0A1R3H1L2)
  L-gulono-1,4-lactone + O2 = L-ascorbate + H2O2 + H(+) [RHEA:32363]
Other members. Genes: CCACVL1_04495 (A0A1R3JS28)
